Steroid degradation - Aureispira anguillae
KEGG pathway aup00984
Organism: Aureispira anguillae (Prokaryotes > Bacteria > Bacteroidota > Aureispira)
Projected from a reference pathway through KEGG orthologs, so not all of it need apply to this organism.
Only part of this genome's gene assignments is listed here.
Class: Metabolism > Xenobiotics biodegradation and metabolism

Reactions
* 3-[(3aS,4S,5R,7aS)-5-Hydroxy-7a-methyl-1-oxooctahydro-1H-inden-4-yl]-3-oxopropanoyl-CoA => Acetyl-CoA + (3aS,4S,5R,7aS)-5-Hydroxy-7a-methyl-1-oxooctahydro-1H-indene-4-carboxyl-CoA. 3-[(3aS,4S,5R,7aS)-5-Hydroxy-7a-methyl-1-oxooctahydro-1H-inden-4-yl]-3-oxopropanoyl-CoA + CoA <=> (3aS,4S,5R,7aS)-5-Hydroxy-7a-methyl-1-oxooctahydro-1H-indene-4-carboxyl-CoA + Acetyl-CoA (R13479, EC 2.3.1.16). Catalysed by acetyl-CoA acyltransferase: AsAng_0007020.
* 9-Carboxy-6-methyl-3,7-dioxononanoyl-CoA => Acetyl-CoA + 7-Carboxy-4-methyl-5-oxoheptanoyl-CoA. 9-Carboxy-6-methyl-3,7-dioxononanoyl-CoA + CoA <=> 7-Carboxy-4-methyl-5-oxoheptanoyl-CoA + Acetyl-CoA (R13483, EC 2.3.1.16). Catalysed by acetyl-CoA acyltransferase: AsAng_0007020.
* 3,24-Dioxocholest-4-en-26-oyl-CoA => Propanoyl-CoA + 3-Oxochol-4-en-24-oyl-CoA. 3,24-Dioxocholest-4-en-26-oyl-CoA + CoA <=> 3-Oxochol-4-en-24-oyl-CoA + Propanoyl-CoA (R13467, EC 2.3.1.16). Catalysed by acetyl-CoA acyltransferase: AsAng_0007020.
* 3,22-Dioxochol-4-en-24-oyl-CoA => Acetyl-CoA + 3-Oxopregnene-20-carboxyl-CoA. 3,22-Dioxochol-4-en-24-oyl-CoA + CoA <=> 3-Oxopregnene-20-carboxyl-CoA + Acetyl-CoA (R13471, EC 2.3.1.16). Catalysed by acetyl-CoA acyltransferase: AsAng_0007020.
